Organism: Tripterygium wilfordii
Source: MapMan bin assignment (PLAZA 5.0)

Genes assigned to this bin (1):
- TWI34G0448

MapMan bin: Redox homeostasis > controlled reactive oxygen generation > xanthine dehydrogenase
Identifier: 10.1.2
Parent bin: Redox homeostasis > controlled reactive oxygen generation
